Organism: Erigeron canadensis
Source: MapMan bin assignment (PLAZA 5.0)

Genes assigned to this bin (2):
- ECA233G6046
- ECA246G2228

MapMan bin: Secondary metabolism > terpenoids > mevalonate pathway > 3-hydroxy-3-methylglutaryl-CoA synthase
Identifier: 9.1.1.2
Parent bin: Secondary metabolism > terpenoids > mevalonate pathway
